# DNA damage response > DNA damage sensing and signalling > DNA damage checkpoint activation > 9-1-1 DNA damage sensor complex > component HUS1

Organism: Ceratophyllum demersum
Source: MapMan bin assignment (PLAZA 5.0)

Genes assigned to this bin (2):
- CDE08G0717
- CDE11G1201

Identifier: 14.1.3.2.3
Parent bin: DNA damage response > DNA damage sensing and signalling > DNA damage checkpoint activation > 9-1-1 DNA damage sensor complex
